A KEGG organism pathway
Organism: Marinobacter sp. JH2 (Prokaryotes > Bacteria > other Gammaproteobacteria > Marinobacter)
The steps and any description are KEGG's general ones. This genome's genes are matched to them by orthology.

Reaction sequence 1:
Step 1: Palmitoyl-CoA => trans-Hexadec-2-enoyl-CoA. Palmitoyl-CoA + FAD <=> trans-Hexadec-2-enoyl-CoA + FADH2 (R01279, EC 1.3.8.7, 1.3.8.8, 1.3.99.-). Catalysed by acyl-CoA dehydrogenase: acdA_2 (MARI_10000), carC (MARI_11810), mmgC_2 (MARI_18370), bbsG (MARI_19490), mmgC_5 (MARI_32110); long-chain-acyl-CoA dehydrogenase: mmgC_1 (MARI_18340), mmgC_4 (MARI_20920); acyl-CoA dehydrogenase: fadE_1 (MARI_28660), fadE_2 (MARI_30430).
Step 2: trans-Hexadec-2-enoyl-CoA <=> (S)-3-Hydroxyhexadecanoyl-CoA. (S)-3-Hydroxyhexadecanoyl-CoA <=> trans-Hexadec-2-enoyl-CoA + H2O (R04738, EC 4.2.1.17). Catalysed by 3-hydroxyacyl-CoA dehydrogenase / enoyl-CoA hydratase / 3-hydroxybutyryl-CoA epimerase: fadJ_1 (MARI_06650); 3-hydroxyacyl-CoA dehydrogenase / enoyl-CoA hydratase / 3-hydroxybutyryl-CoA epimerase / enoyl-CoA isomerase: fadB (MARI_08980).
Step 3: (S)-3-Hydroxyhexadecanoyl-CoA <=> 3-Oxopalmitoyl-CoA. (S)-3-Hydroxyhexadecanoyl-CoA + NAD+ <=> 3-Oxopalmitoyl-CoA + NADH + H+ (R04737, EC 1.1.1.35). Catalysed by 3-hydroxyacyl-CoA dehydrogenase / enoyl-CoA hydratase / 3-hydroxybutyryl-CoA epimerase: fadJ_1; 3-hydroxyacyl-CoA dehydrogenase / enoyl-CoA hydratase / 3-hydroxybutyryl-CoA epimerase / enoyl-CoA isomerase: fadB; 3-hydroxyacyl-CoA dehydrogenase: fadJ_2 (MARI_28270).
Step 4: 3-Oxopalmitoyl-CoA <=> Tetradecanoyl-CoA + Acetyl-CoA. Tetradecanoyl-CoA + Acetyl-CoA <=> CoA + 3-Oxopalmitoyl-CoA (R03991, EC 2.3.1.16). Catalysed by acetyl-CoA acyltransferase: fadA_2 (MARI_08990).
Step 5: Tetradecanoyl-CoA => trans-Tetradec-2-enoyl-CoA. Tetradecanoyl-CoA + FAD <=> trans-Tetradec-2-enoyl-CoA + FADH2 (R03990, EC 1.3.8.7, 1.3.8.8, 1.3.99.-). Catalysed by acyl-CoA dehydrogenase: acdA_2, carC, mmgC_2, bbsG, mmgC_5; long-chain-acyl-CoA dehydrogenase: mmgC_1, mmgC_4; acyl-CoA dehydrogenase: fadE_1, fadE_2.
Step 6: trans-Tetradec-2-enoyl-CoA <=> (S)-3-Hydroxytetradecanoyl-CoA. (S)-3-Hydroxytetradecanoyl-CoA <=> trans-Tetradec-2-enoyl-CoA + H2O (R04740, EC 4.2.1.17). Catalysed by 3-hydroxyacyl-CoA dehydrogenase / enoyl-CoA hydratase / 3-hydroxybutyryl-CoA epimerase: fadJ_1; 3-hydroxyacyl-CoA dehydrogenase / enoyl-CoA hydratase / 3-hydroxybutyryl-CoA epimerase / enoyl-CoA isomerase: fadB.
Step 7: (S)-3-Hydroxytetradecanoyl-CoA <=> 3-Oxotetradecanoyl-CoA. (S)-3-Hydroxytetradecanoyl-CoA + NAD+ <=> 3-Oxotetradecanoyl-CoA + NADH (R04739, EC 1.1.1.35). Catalysed by 3-hydroxyacyl-CoA dehydrogenase / enoyl-CoA hydratase / 3-hydroxybutyryl-CoA epimerase: fadJ_1; 3-hydroxyacyl-CoA dehydrogenase / enoyl-CoA hydratase / 3-hydroxybutyryl-CoA epimerase / enoyl-CoA isomerase: fadB; 3-hydroxyacyl-CoA dehydrogenase: fadJ_2.
Step 8: 3-Oxotetradecanoyl-CoA <=> Lauroyl-CoA + Acetyl-CoA. Lauroyl-CoA + Acetyl-CoA <=> CoA + 3-Oxotetradecanoyl-CoA (R03858, EC 2.3.1.16). Catalysed by acetyl-CoA acyltransferase: fadA_2.
Step 9: Lauroyl-CoA => 2-trans-Dodecenoyl-CoA. Lauroyl-CoA + FAD <=> 2-trans-Dodecenoyl-CoA + FADH2 (R03857, EC 1.3.8.7, 1.3.8.8, 1.3.99.-). Catalysed by acyl-CoA dehydrogenase: acdA_2, carC, mmgC_2, bbsG, mmgC_5; long-chain-acyl-CoA dehydrogenase: mmgC_1, mmgC_4; acyl-CoA dehydrogenase: fadE_1, fadE_2.
Step 10: 2-trans-Dodecenoyl-CoA <=> (S)-3-Hydroxydodecanoyl-CoA. (S)-3-Hydroxydodecanoyl-CoA <=> 2-trans-Dodecenoyl-CoA + H2O (R04170, EC 4.2.1.17). Catalysed by 3-hydroxyacyl-CoA dehydrogenase / enoyl-CoA hydratase / 3-hydroxybutyryl-CoA epimerase: fadJ_1; 3-hydroxyacyl-CoA dehydrogenase / enoyl-CoA hydratase / 3-hydroxybutyryl-CoA epimerase / enoyl-CoA isomerase: fadB.
Step 11: (S)-3-Hydroxydodecanoyl-CoA <=> 3-Oxododecanoyl-CoA. (S)-3-Hydroxydodecanoyl-CoA + NAD+ <=> 3-Oxododecanoyl-CoA + NADH + H+ (R04741, EC 1.1.1.35). Catalysed by 3-hydroxyacyl-CoA dehydrogenase / enoyl-CoA hydratase / 3-hydroxybutyryl-CoA epimerase: fadJ_1; 3-hydroxyacyl-CoA dehydrogenase / enoyl-CoA hydratase / 3-hydroxybutyryl-CoA epimerase / enoyl-CoA isomerase: fadB; 3-hydroxyacyl-CoA dehydrogenase: fadJ_2.
Step 12: 3-Oxododecanoyl-CoA <=> Decanoyl-CoA + Acetyl-CoA. Decanoyl-CoA + Acetyl-CoA <=> CoA + 3-Oxododecanoyl-CoA (R04742, EC 2.3.1.16). Catalysed by acetyl-CoA acyltransferase: fadA_2.
Step 13: Decanoyl-CoA => trans-Dec-2-enoyl-CoA. Decanoyl-CoA + FAD <=> trans-Dec-2-enoyl-CoA + FADH2 (R04754, EC 1.3.8.7, 1.3.8.8, 1.3.99.-). Catalysed by acyl-CoA dehydrogenase: acdA_2, carC, mmgC_2, bbsG, mmgC_5; long-chain-acyl-CoA dehydrogenase: mmgC_1, mmgC_4; acyl-CoA dehydrogenase: fadE_1, fadE_2.
Step 14: trans-Dec-2-enoyl-CoA <=> (S)-Hydroxydecanoyl-CoA. (S)-Hydroxydecanoyl-CoA <=> trans-Dec-2-enoyl-CoA + H2O (R04744, EC 4.2.1.17). Catalysed by 3-hydroxyacyl-CoA dehydrogenase / enoyl-CoA hydratase / 3-hydroxybutyryl-CoA epimerase: fadJ_1; 3-hydroxyacyl-CoA dehydrogenase / enoyl-CoA hydratase / 3-hydroxybutyryl-CoA epimerase / enoyl-CoA isomerase: fadB.
Step 15: (S)-Hydroxydecanoyl-CoA <=> 3-Oxodecanoyl-CoA. (S)-Hydroxydecanoyl-CoA + NAD+ <=> 3-Oxodecanoyl-CoA + NADH + H+ (R04743, EC 1.1.1.35). Catalysed by 3-hydroxyacyl-CoA dehydrogenase: fadJ_2.
Step 16: 3-Oxodecanoyl-CoA <=> Octanoyl-CoA + Acetyl-CoA. Octanoyl-CoA + Acetyl-CoA <=> CoA + 3-Oxodecanoyl-CoA (R03778, EC 2.3.1.16). Catalysed by acetyl-CoA acyltransferase: fadA_2.
Step 17: Octanoyl-CoA => trans-Oct-2-enoyl-CoA. Octanoyl-CoA + FAD <=> trans-Oct-2-enoyl-CoA + FADH2 (R03777, EC 1.3.8.7, 1.3.8.8, 1.3.99.-). Catalysed by acyl-CoA dehydrogenase: acdA_2, carC, mmgC_2, bbsG, mmgC_5; long-chain-acyl-CoA dehydrogenase: mmgC_1, mmgC_4; acyl-CoA dehydrogenase: fadE_1, fadE_2.
Step 18: trans-Oct-2-enoyl-CoA <=> (S)-3-Hydroxyoctanoyl-CoA. (S)-3-Hydroxyoctanoyl-CoA <=> trans-Oct-2-enoyl-CoA + H2O (R04746, EC 4.2.1.17). Catalysed by 3-hydroxyacyl-CoA dehydrogenase / enoyl-CoA hydratase / 3-hydroxybutyryl-CoA epimerase: fadJ_1; 3-hydroxyacyl-CoA dehydrogenase / enoyl-CoA hydratase / 3-hydroxybutyryl-CoA epimerase / enoyl-CoA isomerase: fadB.
Step 19: (S)-3-Hydroxyoctanoyl-CoA <=> 3-Oxooctanoyl-CoA. (S)-3-Hydroxyoctanoyl-CoA + NAD+ <=> 3-Oxooctanoyl-CoA + NADH + H+ (R04745, EC 1.1.1.35). Catalysed by 3-hydroxyacyl-CoA dehydrogenase / enoyl-CoA hydratase / 3-hydroxybutyryl-CoA epimerase: fadJ_1; 3-hydroxyacyl-CoA dehydrogenase / enoyl-CoA hydratase / 3-hydroxybutyryl-CoA epimerase / enoyl-CoA isomerase: fadB; 3-hydroxyacyl-CoA dehydrogenase: fadJ_2.
Step 20: 3-Oxooctanoyl-CoA <=> Hexanoyl-CoA + Acetyl-CoA. Hexanoyl-CoA + Acetyl-CoA <=> CoA + 3-Oxooctanoyl-CoA (R04747, EC 2.3.1.16). Catalysed by acetyl-CoA acyltransferase: fadA_2.
Step 21: Hexanoyl-CoA => trans-Hex-2-enoyl-CoA. Hexanoyl-CoA + FAD <=> trans-Hex-2-enoyl-CoA + FADH2 (R04751, EC 1.3.8.7, 1.3.8.8, 1.3.99.-). Catalysed by acyl-CoA dehydrogenase: acdA_2, carC, mmgC_2, bbsG, mmgC_5; long-chain-acyl-CoA dehydrogenase: mmgC_1, mmgC_4; acyl-CoA dehydrogenase: fadE_1, fadE_2.
Step 22: trans-Hex-2-enoyl-CoA <=> (S)-Hydroxyhexanoyl-CoA. (S)-Hydroxyhexanoyl-CoA <=> trans-Hex-2-enoyl-CoA + H2O (R04749, EC 4.2.1.17). Catalysed by 3-hydroxyacyl-CoA dehydrogenase / enoyl-CoA hydratase / 3-hydroxybutyryl-CoA epimerase: fadJ_1; 3-hydroxyacyl-CoA dehydrogenase / enoyl-CoA hydratase / 3-hydroxybutyryl-CoA epimerase / enoyl-CoA isomerase: fadB.
Step 23: (S)-Hydroxyhexanoyl-CoA <=> 3-Oxohexanoyl-CoA. (S)-Hydroxyhexanoyl-CoA + NAD+ <=> 3-Oxohexanoyl-CoA + NADH + H+ (R04748, EC 1.1.1.35). Catalysed by 3-hydroxyacyl-CoA dehydrogenase / enoyl-CoA hydratase / 3-hydroxybutyryl-CoA epimerase: fadJ_1; 3-hydroxyacyl-CoA dehydrogenase / enoyl-CoA hydratase / 3-hydroxybutyryl-CoA epimerase / enoyl-CoA isomerase: fadB; 3-hydroxyacyl-CoA dehydrogenase: fadJ_2.
Step 24: 3-Oxohexanoyl-CoA <=> Butanoyl-CoA + Acetyl-CoA. Acetyl-CoA + Butanoyl-CoA <=> CoA + 3-Oxohexanoyl-CoA (R01177, EC 2.3.1.16, 2.3.1.9). Catalysed by acetyl-CoA C-acetyltransferase: phaA (MARI_00160), thlA_1 (MARI_04090), fadA_1 (MARI_06660), fadI (MARI_16790), thlA_2 (MARI_18330), bktB (MARI_18360); acetyl-CoA acyltransferase: fadA_2.
Step 25: Butanoyl-CoA => Crotonoyl-CoA. Butanoyl-CoA + FAD <=> FADH2 + Crotonoyl-CoA (R01175, EC 1.3.8.7, 1.3.99.-). Catalysed by acyl-CoA dehydrogenase: acdA_2, carC, mmgC_2, bbsG, mmgC_5; acyl-CoA dehydrogenase: fadE_1, fadE_2.
Step 26: Crotonoyl-CoA <=> (S)-3-Hydroxybutanoyl-CoA. (S)-3-Hydroxybutanoyl-CoA <=> Crotonoyl-CoA + H2O (R03026, EC 4.2.1.17). Catalysed by 3-hydroxyacyl-CoA dehydrogenase / enoyl-CoA hydratase / 3-hydroxybutyryl-CoA epimerase: fadJ_1; 3-hydroxyacyl-CoA dehydrogenase / enoyl-CoA hydratase / 3-hydroxybutyryl-CoA epimerase / enoyl-CoA isomerase: fadB.
Step 27: (S)-3-Hydroxybutanoyl-CoA <=> Acetoacetyl-CoA. (S)-3-Hydroxybutanoyl-CoA + NAD+ <=> Acetoacetyl-CoA + NADH + H+ (R01975, EC 1.1.1.35). Catalysed by 3-hydroxyacyl-CoA dehydrogenase / enoyl-CoA hydratase / 3-hydroxybutyryl-CoA epimerase: fadJ_1; 3-hydroxyacyl-CoA dehydrogenase / enoyl-CoA hydratase / 3-hydroxybutyryl-CoA epimerase / enoyl-CoA isomerase: fadB; 3-hydroxyacyl-CoA dehydrogenase: fadJ_2.
Step 28: Acetoacetyl-CoA <=> Acetyl-CoA. 2 Acetyl-CoA <=> CoA + Acetoacetyl-CoA (R00238, EC 2.3.1.16, 2.3.1.9). Catalysed by acetyl-CoA C-acetyltransferase: phaA, thlA_1, fadA_1, fadI, thlA_2, bktB; acetyl-CoA acyltransferase: fadA_2.

Further reactions:
Hexadecanoic acid <=> Palmitoyl-CoA. ATP + Hexadecanoic acid + CoA <=> AMP + Palmitoyl-CoA + Diphosphate (R01280, EC 6.2.1.3). Catalysed by long-chain-fatty-acid---CoA ligase: MARI_02270, MARI_08410, fadD (MARI_12660).
(S)-3-Hydroxybutanoyl-CoA <=> (R)-3-Hydroxybutanoyl-CoA (R03276, EC 5.1.2.3). Catalysed by 3-hydroxyacyl-CoA dehydrogenase / enoyl-CoA hydratase / 3-hydroxybutyryl-CoA epimerase: fadJ_1; 3-hydroxyacyl-CoA dehydrogenase / enoyl-CoA hydratase / 3-hydroxybutyryl-CoA epimerase / enoyl-CoA isomerase: fadB.
Glutaryl-CoA => Crotonoyl-CoA. Glutaryl-CoA + FAD <=> FADH2 + Crotonoyl-CoA + CO2 (R02487, EC 1.3.8.6). Catalysed by glutaryl-CoA dehydrogenase: mmgC_6 (MARI_33460).
cis,cis-3,6-Dodecadienoyl-CoA <=> trans,cis-Lauro-2,6-dienoyl-CoA (R04756, EC 5.3.3.8). Catalysed by 3-hydroxyacyl-CoA dehydrogenase / enoyl-CoA hydratase / 3-hydroxybutyryl-CoA epimerase / enoyl-CoA isomerase: fadB.
Primary alcohol <=> Aldehyde. Primary alcohol + NAD+ <=> Aldehyde + NADH + H+ (R00623, EC 1.1.1.1). Catalysed by S-(hydroxymethyl)glutathione dehydrogenase / alcohol dehydrogenase: frmA (MARI_27860).
Aldehyde <=> Fatty acid. Aldehyde + NAD+ + H2O <=> Fatty acid + NADH + H+ (R00631, EC 1.2.1.3). Catalysed by aldehyde dehydrogenase (NAD+): alkH (MARI_17920).
Fatty acid => omega-Hydroxy fatty acid. Fatty acid + Oxygen + 2 Reduced rubredoxin + 2 H+ <=> omega-Hydroxy fatty acid + 2 Oxidized rubredoxin + H2O (R01347, EC 1.14.15.3). Catalysed by alkane 1-monooxygenase: alkB (MARI_02610), alkB1 (MARI_17900).
Oxidized rubredoxin => Reduced rubredoxin. 2 Reduced rubredoxin + NAD+ + H+ <=> 2 Oxidized rubredoxin + NADH (R02000, EC 1.18.1.1, 1.18.1.3). Catalysed by 3-phenylpropionate/trans-cinnamate dioxygenase ferredoxin reductase component: camA (MARI_17960); rubredoxin---NAD+ reductase: alkT_2 (MARI_30590); rubredoxin---NAD+ reductase: alkT_1 (MARI_17880).
Reduced rubredoxin + Alkane => Primary alcohol + Oxidized rubredoxin. Alkane + 2 Reduced rubredoxin + Oxygen + 2 H+ <=> 2 Oxidized rubredoxin + Primary alcohol + H2O (R02281, EC 1.14.15.3). Catalysed by alkane 1-monooxygenase: alkB, alkB1.

Compounds on the reference map, across all species:
CoA; Acetyl-CoA; Aldehyde; Butanoyl-CoA; Palmitoyl-CoA; Fatty acid; Primary alcohol; Acyl-carrier protein; Hexadecanoic acid; Acetoacetyl-CoA; Reduced rubredoxin; Oxidized rubredoxin; Glutarate; Hexadecanal; Glutaryl-CoA; Long-chain fatty acid; 1-Hexadecanol; Crotonoyl-CoA; (S)-3-Hydroxybutanoyl-CoA; Alkane; Lauroyl-CoA; Octanoyl-CoA; Tetradecanoyl-CoA; L-Palmitoylcarnitine; 2-trans-Dodecenoyl-CoA; omega-Hydroxy fatty acid; (R)-3-Hydroxybutanoyl-CoA; alpha-Hydroxy fatty acid; (S)-3-Hydroxyhexadecanoyl-CoA; 3-Oxopalmitoyl-CoA; (S)-3-Hydroxytetradecanoyl-CoA; 3-Oxotetradecanoyl-CoA; (S)-3-Hydroxydodecanoyl-CoA; 3-Oxododecanoyl-CoA; (S)-Hydroxydecanoyl-CoA; 3-Oxodecanoyl-CoA; (S)-3-Hydroxyoctanoyl-CoA; 3-Oxooctanoyl-CoA; (S)-Hydroxyhexanoyl-CoA; 3-Oxohexanoyl-CoA; Hexanoyl-CoA; trans-Hex-2-enoyl-CoA; trans-Hexadec-2-enoyl-CoA; trans-Tetradec-2-enoyl-CoA; Decanoyl-CoA; trans-Dec-2-enoyl-CoA; trans-Oct-2-enoyl-CoA; trans,cis-Lauro-2,6-dienoyl-CoA; cis,cis-3,6-Dodecadienoyl-CoA; Long-chain acyl-[acyl-carrier protein]

This pathway is Fatty acid degradation - Marinobacter sp. JH2.
KEGG pathway marj00071
Class: Metabolism > Lipid metabolism

Modules complete in this genome:
beta-Oxidation, acyl-CoA synthesis (M00086)
beta-Oxidation (M00087)

Related pathways:
Citrate cycle (TCA cycle); Fatty acid biosynthesis; Glycerolipid metabolism; Glyoxylate and dicarboxylate metabolism; Butanoate metabolism
